Type II secretion/Type IV pili in Adhaeretor mobilis HG15A2

Genome GCF_007741515.1 (Planctomycetota); 12 of 27 orthologous groups present.

- FimT, Type IV pilus assembly protein FimT or FimU (COG4970): HG15A2_RS07705 (WP_145059410.1, 176 aa)
- GspD, Type II/type III secretion systems/type IV pilus secretin GspD/PulD/PilQ/YscC/InvG/EscC/HrcC,GspD/ SctC family (COG1450): HG15A2_RS06075 (WP_145058827.1, 1269 aa), HG15A2_RS08920 (WP_145059787.1, 1083 aa), HG15A2_RS10685 (WP_218932483.1, 617 aa), HG15A2_RS12720 (WP_145060594.1, 678 aa)
- GspE, Type II secretion system/type IV pilus assembly ATPase GspE/PulE/PilB (COG2804): HG15A2_RS06180 (WP_145058868.1, 568 aa), HG15A2_RS06190 (WP_145058872.1, 571 aa), HG15A2_RS08965 (WP_246117917.1, 569 aa), HG15A2_RS10655 (WP_145060236.1, 589 aa), HG15A2_RS12675 (WP_145060585.1, 561 aa), HG15A2_RS20580 (WP_145062869.1, 616 aa)
- GspF, Type II secretion system/type IV pilus membrane platform protein GspF/PulF/PilC (COG1459): HG15A2_RS06195 (WP_145058874.1, 443 aa), HG15A2_RS08960 (WP_145059799.1, 400 aa), HG15A2_RS09120 (WP_145059844.1, 346 aa), HG15A2_RS10660 (WP_145060238.1, 379 aa), HG15A2_RS12680 (WP_145060586.1, 389 aa), HG15A2_RS19635 (WP_145062518.1, 371 aa), HG15A2_RS19640 (WP_145062520.1, 421 aa), HG15A2_RS19645 (WP_145062521.1, 344 aa)
- GspL, Type II secretion system/type IV pilus alignment protein GspL/PulL/PilM (COG4972): HG15A2_RS06055 (WP_145058821.1, 722 aa), HG15A2_RS10665 (WP_145060240.1, 357 aa)
- GspO, Type II secretion system/type IV prepilin peptidase GspO/PulO/PilD (COG1989): HG15A2_RS09665 (WP_315851225.1, 290 aa), HG15A2_RS16315 (WP_145061376.1, 452 aa)
- GspO, Type II secretion system/type IV prepilin peptidase GspO/PulO/PilD (COG2165): HG15A2_RS00820 (WP_145056892.1, 344 aa), HG15A2_RS00890 (WP_218932229.1, 350 aa), HG15A2_RS01295 (WP_145063876.1, 309 aa), HG15A2_RS01870 (WP_218932265.1, 359 aa), HG15A2_RS02315 (WP_145057440.1, 378 aa), HG15A2_RS02490 (WP_218932282.1, 362 aa), HG15A2_RS03465 (WP_145063908.1, 376 aa), HG15A2_RS04430 (WP_145058237.1, 364 aa), HG15A2_RS06200 (WP_145058876.1, 348 aa), HG15A2_RS06205 (WP_145058878.1, 372 aa), HG15A2_RS06210 (WP_145058880.1, 440 aa), HG15A2_RS06705 (WP_145059051.1, 349 aa), HG15A2_RS06865 (WP_145059106.1, 353 aa), HG15A2_RS06965 (WP_145059142.1, 363 aa), HG15A2_RS06995 (WP_145059154.1, 360 aa), HG15A2_RS07160 (WP_145059211.1, 378 aa), HG15A2_RS07240 (WP_218932384.1, 336 aa), HG15A2_RS07260 (WP_218932385.1, 383 aa), HG15A2_RS07330 (WP_218932538.1, 358 aa), HG15A2_RS07425 (WP_218932390.1, 341 aa), HG15A2_RS07715 (WP_145059414.1, 219 aa), HG15A2_RS07955 (WP_145059502.1, 394 aa), HG15A2_RS08110 (WP_218932408.1, 325 aa), HG15A2_RS08415 (WP_145063973.1, 358 aa), HG15A2_RS08505 (WP_145059676.1, 373 aa), HG15A2_RS08940 (WP_145059794.1, 374 aa), HG15A2_RS08945 (WP_145059795.1, 170 aa), HG15A2_RS08955 (WP_145059798.1, 143 aa), HG15A2_RS09035 (WP_218932429.1, 358 aa), HG15A2_RS09820 (WP_218932453.1, 308 aa), HG15A2_RS10020 (WP_218932460.1, 368 aa), HG15A2_RS10180 (WP_145060121.1, 341 aa), HG15A2_RS11280 (WP_218932557.1, 330 aa), HG15A2_RS11405 (WP_145060377.1, 353 aa), HG15A2_RS11510 (WP_145064029.1, 324 aa), HG15A2_RS11815 (WP_145060448.1, 375 aa), HG15A2_RS11860 (WP_145060456.1, 335 aa), HG15A2_RS12320 (WP_218931917.1, 333 aa), HG15A2_RS12420 (WP_261342129.1, 323 aa), HG15A2_RS12665 (WP_218931928.1, 113 aa), HG15A2_RS12690 (WP_145060588.1, 106 aa), HG15A2_RS13095 (WP_218931941.1, 1014 aa), HG15A2_RS13755 (WP_218931959.1, 330 aa), HG15A2_RS14625 (WP_145060931.1, 376 aa), HG15A2_RS14775 (WP_145060959.1, 589 aa), HG15A2_RS15290 (WP_145061053.1, 349 aa), HG15A2_RS15350 (WP_145061065.1, 339 aa), HG15A2_RS15515 (WP_218932005.1, 328 aa), HG15A2_RS15575 (WP_145064095.1, 351 aa), HG15A2_RS16880 (WP_218932038.1, 362 aa), HG15A2_RS17575 (WP_145061830.1, 356 aa), HG15A2_RS17690 (WP_145061867.1, 346 aa), HG15A2_RS18085 (WP_145064141.1, 304 aa), HG15A2_RS19615 (WP_145062510.1, 307 aa), HG15A2_RS19625 (WP_145062514.1, 189 aa), HG15A2_RS19720 (WP_145062546.1, 377 aa), HG15A2_RS19780 (WP_145062569.1, 326 aa), HG15A2_RS19935 (WP_145062617.1, 395 aa), HG15A2_RS20155 (WP_145062694.1, 362 aa), HG15A2_RS20270 (WP_218932139.1, 356 aa), HG15A2_RS20330 (WP_145062766.1, 368 aa), HG15A2_RS20385 (WP_218932141.1, 335 aa), HG15A2_RS21095 (WP_145063048.1, 356 aa), HG15A2_RS21175 (WP_145064206.1, 286 aa), HG15A2_RS21410 (WP_145063156.1, 360 aa), HG15A2_RS22395 (WP_145063509.1, 728 aa), HG15A2_RS22625 (WP_145063601.1, 359 aa), HG15A2_RS24685 (WP_246117797.1, 362 aa), HG15A2_RS24795 (WP_261342166.1, 47 aa), HG15A2_RS24955 (WP_145063995.1, 260 aa), HG15A2_RS24960 (WP_218932482.1, 146 aa)
- PulJ, Type II secretion system protein PulJ/XcpW (COG4795): HG15A2_RS07710 (WP_145059412.1, 142 aa), HG15A2_RS12700 (WP_218931931.1, 174 aa), HG15A2_RS16125 (WP_218932015.1, 578 aa)
- PilO, Type II secretion system/type IV pilus alignment protein PilO (COG3167): HG15A2_RS10675 (WP_145060242.1, 192 aa)
- PilF, Type IV pilus assembly pilotin PilF, contains TPR repeats (COG3063): HG15A2_RS18195 (WP_145062042.1, 287 aa), HG15A2_RS22060 (WP_145063392.1, 331 aa)
- PilT, Type IV pilus retraction ATPase PilT/PilU (COG2805): HG15A2_RS06185 (WP_145058870.1, 366 aa), HG15A2_RS20585 (WP_145062871.1, 389 aa)
- PilV, Type IV pilus minor pilin/pseudopilin PilV (COG4967): HG15A2_RS06215 (WP_145058882.1, 477 aa)
Not found in this genome: EpsS (COG6003), GspC (COG3031), GspM (COG3166), GspN (COG6001), GspS (COG6002), ComE (COG4796), FimV (COG3170), PilA (COG4969), PilE (COG4968), PilJ (COG6004), PilW (COG4966), PilX (COG4726), PilY1 (COG3419), PilX2 (COG6006), PilY2 (COG6005)
